Organism: Diaphorina citri. Proteins placed by automatic annotation (unreviewed entries).

Sub-pathway: D-glyceraldehyde 3-phosphate and glycerone phosphate from D-glucose
Step 1 of 4: hexokinase (EC 2.7.1.1); glucokinase (EC 2.7.1.2). Genes: LOC103509493 (A0A3Q0IXU2), LOC103515280 (A0A3Q0J5R2)
  D-glucose + ATP = D-glucose 6-phosphate + ADP + H(+) [RHEA:17825]
  a D-hexose + ATP = a D-hexose 6-phosphate + ADP + H(+) [RHEA:22740]
  D-fructose + ATP = D-fructose 6-phosphate + ADP + H(+) [RHEA:16125]
Step 1 of 4: hexokinase (EC 2.7.1.1); glucokinase (EC 2.7.1.2); mannokinase (EC 2.7.1.7). Genes: LOC103513647 (A0A1S4EH37)
  D-glucose + ATP = D-glucose 6-phosphate + ADP + H(+) [RHEA:17825]
  a D-hexose + ATP = a D-hexose 6-phosphate + ADP + H(+) [RHEA:22740]
  D-fructose + ATP = D-fructose 6-phosphate + ADP + H(+) [RHEA:16125]
  D-mannose + ATP = D-mannose 6-phosphate + ADP + H(+) [RHEA:11028]
Step 2 of 4: glucose-6-phosphate isomerase (EC 5.3.1.9). Genes: LOC103514039 (A0A1S3DAU5)
  alpha-D-glucose 6-phosphate = beta-D-fructose 6-phosphate [RHEA:11816]
Step 3 of 4: 6-phosphofructokinase (EC 2.7.1.11). Genes: LOC103516511 (A0A1S3DF15), LOC103516510 (A0A3Q0J890), LOC103516513 (A0A3Q0JCM1)
  beta-D-fructose 6-phosphate + ATP = beta-D-fructose 1,6-bisphosphate + ADP + H(+) [RHEA:16109]
Step 4 of 4: fructose-bisphosphate aldolase (EC 4.1.2.13). Genes: LOC103510324 (A0A1S3D2U1), LOC103518844 (A0A1S3DJC1)
  beta-D-fructose 1,6-bisphosphate = D-glyceraldehyde 3-phosphate + dihydroxyacetone phosphate [RHEA:14729]

Sub-pathway: D-glyceraldehyde 3-phosphate from glycerone phosphate
Step 1 of 1: triose-phosphate isomerase (EC 5.3.1.1). Genes: LOC103511512 (A0A1S4EEH3)
  D-glyceraldehyde 3-phosphate = dihydroxyacetone phosphate [RHEA:18585]

Sub-pathway: pyruvate from D-glyceraldehyde 3-phosphate
Step 1 of 5: glyceraldehyde-3-phosphate dehydrogenase (phosphorylating) (EC 1.2.1.12); glyceraldehyde-3-phosphate dehydrogenase (NAD(P)(+)) (phosphorylating) (EC 1.2.1.59). Genes: LOC103509971 (A0A1S3D2G7), LOC103516640 (A0A1S4EKC4)
  D-glyceraldehyde 3-phosphate + phosphate + NAD(+) = (2R)-3-phospho-glyceroyl phosphate + NADH + H(+) [RHEA:10300]
Step 2 of 5: phosphoglycerate kinase (EC 2.7.2.3). Genes: LOC103510946 (A0A1S3D3Y6)
  (2R)-3-phosphoglycerate + ATP = (2R)-3-phospho-glyceroyl phosphate + ADP [RHEA:14801]
Step 5 of 5: pyruvate kinase (EC 2.7.1.40). Genes: LOC103512225 (A0A1S3D642), LOC113470801 (A0A3Q0JA69)
  pyruvate + ATP = phosphoenolpyruvate + ADP + H(+) [RHEA:18157]

Not placed at a step:
Other members. Genes: LOC103523284 (A0A1S3DSX7), LOC103517402 (A0A3Q0J9Y8), LOC103517401 (A0A3Q0JE86), LOC103518161 (A0A3Q0JFN1), LOC103518187 (A0A3Q0JGQ6)

Pathway: glycolysis (carbohydrate degradation) in Diaphorina citri.
